GMP biosynthesis via salvage pathway in Halomonas chromatireducens

Class: Purine metabolism. Proteins placed by automatic annotation (unreviewed entries).

Sub-pathway: GMP from guanine
Step 1 of 1: hypoxanthine phosphoribosyltransferase (EC 2.4.2.8); xanthine phosphoribosyltransferase (EC 2.4.2.22). Genes: gpt (LOKO_02054, A0A0X8HEG6)
  IMP + diphosphate = hypoxanthine + 5-phospho-alpha-D-ribose 1-diphosphate [RHEA:17973]
  GMP + diphosphate = guanine + 5-phospho-alpha-D-ribose 1-diphosphate [RHEA:25424]
  XMP + diphosphate = xanthine + 5-phospho-alpha-D-ribose 1-diphosphate [RHEA:10800]
